Non-phosphorylated Entner-Doudoroff pathway in Ferroplasma acidarmanus Fer1

Genome GCF_000152265.2 (Thermoplasmatota); 7 of 11 orthologous groups present.

- Gdh, Glucose 1-dehydrogenase (COG1063; EC 1.1.1.47): FACI_RS00525 (WP_009886126.1, 358 aa), FACI_RS01475 (WP_009886320.1, 362 aa), FACI_RS04235 (WP_019841519.1, 333 aa)
  (1) D-glucose + NADP(+) = D-glucono-1,5-lactone + NADPH + H(+). (2) D-glucose + NAD(+) = D-glucono-1,5-lactone + NADH + H(+)
- Gnl, Gluconolactonase (COG3386; EC 3.1.1.17): FACI_RS04895 (WP_009887022.1, 275 aa)
  D-glucono-1,5-lactone + H2O = D-gluconate + H(+)
- Gad, Gluconate dehydratase (COG4948; EC 4.2.1.39): FACI_RS00530 (WP_009886127.1, 385 aa), FACI_RS02470 (WP_009886528.1, 369 aa), FACI_RS04595 (WP_009886965.1, 391 aa), FACI_RS07540 (WP_009887548.1, 361 aa)
  D-gluconate = 2-dehydro-3-deoxy-D-gluconate + H2O
- CutA, Glyceraldehyde dehydrogenase large chain (COG1529; EC 1.2.99.8): FACI_RS08345 (WP_009887712.1, 668 aa), FACI_RS08785 (WP_009887815.1, 679 aa)
  D-glyceraldehyde + A + H2O = (R)-glycerate + AH2 + H(+)
- CutB, Glyceraldehyde dehydrogenase medium chain (COG1319; EC 1.2.99.8): FACI_RS08335 (WP_009887710.1, 284 aa)
  D-glyceraldehyde + A + H2O = (R)-glycerate + AH2 + H(+)
- CutC, Glyceraldehyde dehydrogenase small chain (COG2080; EC 1.2.99.8): FACI_RS08340 (WP_009887711.1, 159 aa)
  D-glyceraldehyde + A + H2O = (R)-glycerate + AH2 + H(+)
- GckA, Glycerate 2-kinase (COG2379; EC 2.7.1.165): FACI_RS09280 (WP_019841812.1, 423 aa)
  (R)-glycerate + ATP = (2R)-2-phosphoglycerate + ADP + H(+)
Not found in this genome: Gld (COG2303), GntK (COG3265), GntF (COG1070), GarK (COG1929)
